Photosynthesis > photophosphorylation > photosystem II > repair and reassembly cycle > assembly factor (MET1)
Erigeron canadensis, MapMan bin assignment (PLAZA 5.0)

Identifier: 1.1.1.4.7
Parent bin: Photosynthesis > photophosphorylation > photosystem II > repair and reassembly cycle

Genes assigned to this bin (1):
- ECA233G0964
